Organism: Paenirhizobium naphthalenivorans. Proteins placed by automatic annotation (unreviewed entries).

Other members. Genes: efp (RNA01_38310, A0A512HN93)

Pathway: polypeptide chain elongation (protein biosynthesis) in Paenirhizobium naphthalenivorans.
